IMP biosynthesis via de novo pathway in Sphingopyxis bauzanensis

Class: Purine metabolism. Proteins placed by automatic annotation (unreviewed entries).

Sub-pathway: IMP from 5-formamido-1-(5-phospho-D-ribosyl)imidazole-4-carboxamide
Step 1 of 1: IMP cyclohydrolase (EC 3.5.4.10); phosphoribosylaminoimidazolecarboxamide formyltransferase (EC 2.1.2.3). Genes: purH (CDQ92_04930, A0A246K1Q8)
  IMP + H2O = 5-formamido-1-(5-phospho-D-ribosyl)imidazole-4-carboxamide [RHEA:18445]
  (6R)-10-formyltetrahydrofolate + 5-amino-1-(5-phospho-beta-D-ribosyl)imidazole-4-carboxamide = 5-formamido-1-(5-phospho-D-ribosyl)imidazole-4-carboxamide + (6S)-5,6,7,8-tetrahydrofolate [RHEA:22192]

Sub-pathway: N(1)-(5-phospho-D-ribosyl)glycinamide from 5-phospho-alpha-D-ribose 1-diphosphate
Step 1 of 2: amidophosphoribosyltransferase (EC 2.4.2.14). Genes: purF (CDQ92_00410, A0A246K172)
  5-phospho-beta-D-ribosylamine + L-glutamate + diphosphate = 5-phospho-alpha-D-ribose 1-diphosphate + L-glutamine + H2O [RHEA:14905]
Step 2 of 2: phosphoribosylamine--glycine ligase (EC 6.3.4.13). Genes: purD (CDQ92_18165, A0A246JQ47)
  5-phospho-beta-D-ribosylamine + glycine + ATP = N(1)-(5-phospho-beta-D-ribosyl)glycinamide + ADP + phosphate + H(+) [RHEA:17453]

Sub-pathway: N(2)-formyl-N(1)-(5-phospho-D-ribosyl)glycinamide from N(1)-(5-phospho-D-ribosyl)glycinamide (10-formyl THF route)
Step 1 of 1: phosphoribosylglycinamide formyltransferase 1 (EC 2.1.2.2). Genes: purN (CDQ92_07425, A0A246JV67)
  N(1)-(5-phospho-beta-D-ribosyl)glycinamide + (6R)-10-formyltetrahydrofolate = N(2)-formyl-N(1)-(5-phospho-beta-D-ribosyl)glycinamide + (6S)-5,6,7,8-tetrahydrofolate + H(+) [RHEA:15053]

Sub-pathway: N(2)-formyl-N(1)-(5-phospho-D-ribosyl)glycinamide from N(1)-(5-phospho-D-ribosyl)glycinamide (formate route)
Step 1 of 1: phosphoribosylglycinamide formyltransferase 2 (EC 6.3.1.21). Genes: purT (CDQ92_09825, A0A246JWB3)
  N(1)-(5-phospho-beta-D-ribosyl)glycinamide + formate + ATP = N(2)-formyl-N(1)-(5-phospho-beta-D-ribosyl)glycinamide + ADP + phosphate + H(+) [RHEA:24829]

Sub-pathway: 5-amino-1-(5-phospho-D-ribosyl)imidazole from N(2)-formyl-N(1)-(5-phospho-D-ribosyl)glycinamide
Step 1 of 2: phosphoribosylformylglycinamidine synthase (EC 6.3.5.3). Genes: purS (CDQ92_15825, A0A246JP12), purL (CDQ92_05945, A0A246K268)
  N(2)-formyl-N(1)-(5-phospho-beta-D-ribosyl)glycinamide + L-glutamine + ATP + H2O = 2-formamido-N(1)-(5-O-phospho-beta-D-ribosyl)acetamidine + L-glutamate + ADP + phosphate + H(+) [RHEA:17129]
Step 1 of 2: phosphoribosylformylglycinamidine synthase (EC 6.3.5.3); glutaminase (EC 3.5.1.2). Genes: purQ (CDQ92_15820, A0A246JP64)
  N(2)-formyl-N(1)-(5-phospho-beta-D-ribosyl)glycinamide + L-glutamine + ATP + H2O = 2-formamido-N(1)-(5-O-phospho-beta-D-ribosyl)acetamidine + L-glutamate + ADP + phosphate + H(+) [RHEA:17129]
  L-glutamine + H2O = L-glutamate + NH4(+) [RHEA:15889]
Step 2 of 2: phosphoribosylformylglycinamidine cyclo-ligase (EC 6.3.3.1). Genes: purM (CDQ92_07420, A0A246JV35)
  2-formamido-N(1)-(5-O-phospho-beta-D-ribosyl)acetamidine + ATP = 5-amino-1-(5-phospho-beta-D-ribosyl)imidazole + ADP + phosphate + H(+) [RHEA:23032]

Sub-pathway: 5-amino-1-(5-phospho-D-ribosyl)imidazole-4-carboxylate from 5-amino-1-(5-phospho-D-ribosyl)imidazole (N5-CAIR route)
Step 1 of 2: 5-(carboxyamino)imidazole ribonucleotide synthase (EC 6.3.4.18). Genes: purK (CDQ92_17895, A0A246JQ27)
  5-amino-1-(5-phospho-beta-D-ribosyl)imidazole + hydrogencarbonate + ATP = 5-carboxyamino-1-(5-phospho-D-ribosyl)imidazole + ADP + phosphate + 2 H(+) [RHEA:19317]
Step 2 of 2: 5-(carboxyamino)imidazole ribonucleotide mutase (EC 5.4.99.18). Genes: purE (CDQ92_17890, A0A246JQH2)
  5-carboxyamino-1-(5-phospho-D-ribosyl)imidazole + H(+) = 5-amino-1-(5-phospho-D-ribosyl)imidazole-4-carboxylate [RHEA:13193]

Sub-pathway: 5-amino-1-(5-phospho-D-ribosyl)imidazole-4-carboxamide from 5-amino-1-(5-phospho-D-ribosyl)imidazole-4-carboxylate
Step 1 of 2: phosphoribosylaminoimidazolesuccinocarboxamide synthase (EC 6.3.2.6). Genes: purC (CDQ92_15855, A0A246JP27)
  5-amino-1-(5-phospho-D-ribosyl)imidazole-4-carboxylate + L-aspartate + ATP = (2S)-2-[5-amino-1-(5-phospho-beta-D-ribosyl)imidazole-4-carboxamido]succinate + ADP + phosphate + 2 H(+) [RHEA:22628]
Step 2 of 2: adenylosuccinate lyase (EC 4.3.2.2). Genes: CDQ92_13630 (A0A246JS19)
  N(6)-(1,2-dicarboxyethyl)-AMP = fumarate + AMP [RHEA:16853]
  (2S)-2-[5-amino-1-(5-phospho-beta-D-ribosyl)imidazole-4-carboxamido]succinate = 5-amino-1-(5-phospho-beta-D-ribosyl)imidazole-4-carboxamide + fumarate [RHEA:23920]

Sub-pathway: formate from 10-formyl-5,6,7,8-tetrahydrofolate
Step 1 of 1: formyltetrahydrofolate deformylase (EC 3.5.1.10). Genes: purU (CDQ92_06225, A0A246K2H2)
  (6R)-10-formyltetrahydrofolate + H2O = (6S)-5,6,7,8-tetrahydrofolate + formate + H(+) [RHEA:19833]
